Pathway: Terpenoid backbone biosynthesis - Streptomyces calvus
KEGG pathway sast00900
Organism: Streptomyces calvus (Prokaryotes > Bacteria > Actinomycetota > Streptomyces)
Genes are placed on KEGG's reference pathway by orthology. The organism may not use every step.
Class: Metabolism > Metabolism of terpenoids and polyketides

[C5 isoprenoid biosynthesis, non-mevalonate pathway (module M00096, complete in this genome)]
Step 1: D-Glyceraldehyde 3-phosphate + Pyruvate <=> 1-Deoxy-D-xylulose 5-phosphate. Pyruvate + D-Glyceraldehyde 3-phosphate <=> 1-Deoxy-D-xylulose 5-phosphate + CO2 (R05636, EC 2.2.1.7). Catalysed by 1-deoxy-D-xylulose-5-phosphate synthase: dxs (CD934_03245), dxs (CD934_06510).
Step 2: 1-Deoxy-D-xylulose 5-phosphate => 2-C-Methyl-D-erythritol 4-phosphate. 2-C-Methyl-D-erythritol 4-phosphate + NADP+ <=> 1-Deoxy-D-xylulose 5-phosphate + NADPH + H+ (R05688, EC 1.1.1.267). Catalysed by 1-deoxy-D-xylulose-5-phosphate reductoisomerase: CD934_08605.
Step 3: 2-C-Methyl-D-erythritol 4-phosphate => 4-(Cytidine 5'-diphospho)-2-C-methyl-D-erythritol. 2-C-Methyl-D-erythritol 4-phosphate + CTP <=> 4-(Cytidine 5'-diphospho)-2-C-methyl-D-erythritol + Diphosphate (R05633, EC 2.7.7.60). Catalysed by 2-C-methyl-D-erythritol 4-phosphate cytidylyltransferase: CD934_13490.
Step 4: 4-(Cytidine 5'-diphospho)-2-C-methyl-D-erythritol => 2-Phospho-4-(cytidine 5'-diphospho)-2-C-methyl-D-erythritol. 4-(Cytidine 5'-diphospho)-2-C-methyl-D-erythritol + ATP <=> 2-Phospho-4-(cytidine 5'-diphospho)-2-C-methyl-D-erythritol + ADP (R05634, EC 2.7.1.148). Catalysed by 4-diphosphocytidyl-2-C-methyl-D-erythritol kinase: CD934_19620.
Step 5: 2-Phospho-4-(cytidine 5'-diphospho)-2-C-methyl-D-erythritol => 2-C-Methyl-D-erythritol 2,4-cyclodiphosphate. 2-Phospho-4-(cytidine 5'-diphospho)-2-C-methyl-D-erythritol <=> 2-C-Methyl-D-erythritol 2,4-cyclodiphosphate + CMP (R05637, EC 4.6.1.12). Catalysed by 2-C-methyl-D-erythritol 2,4-cyclodiphosphate synthase: CD934_13485.
Step 6: 2-C-Methyl-D-erythritol 2,4-cyclodiphosphate => 1-Hydroxy-2-methyl-2-butenyl 4-diphosphate. 2-C-Methyl-D-erythritol 2,4-cyclodiphosphate + 2 Reduced ferredoxin <=> 1-Hydroxy-2-methyl-2-butenyl 4-diphosphate + H2O + 2 Oxidized ferredoxin (R08689, EC 1.17.7.1). Catalysed by (E)-4-hydroxy-3-methylbut-2-enyl-diphosphate synthase: CD934_03250, CD934_08595. Alternatively: 1-Hydroxy-2-methyl-2-butenyl 4-diphosphate + H2O + Oxidized flavodoxin <=> 2-C-Methyl-D-erythritol 2,4-cyclodiphosphate + Reduced flavodoxin (R10859, EC 1.17.7.3). Catalysed by (E)-4-hydroxy-3-methylbut-2-enyl-diphosphate synthase: CD934_03250, CD934_08595.
Step 7: 1-Hydroxy-2-methyl-2-butenyl 4-diphosphate => Isopentenyl diphosphate. 1-Hydroxy-2-methyl-2-butenyl 4-diphosphate + 2 Reduced ferredoxin + 2 H+ <=> Isopentenyl diphosphate + 2 Oxidized ferredoxin + H2O (R05884, EC 1.17.7.4). Catalysed by 4-hydroxy-3-methylbut-2-en-1-yl diphosphate reductase: CD934_11480.
Step 8: Isopentenyl diphosphate <=> Dimethylallyl diphosphate (R01123, EC 5.3.3.2). Catalysed by isopentenyl-diphosphate Delta-isomerase: CD934_03330.

[C10-C20 isoprenoid biosynthesis, bacteria (module M00364, complete in this genome)]
Step 1: Dimethylallyl diphosphate + Isopentenyl diphosphate => Geranyl diphosphate. Dimethylallyl diphosphate + Isopentenyl diphosphate <=> Diphosphate + Geranyl diphosphate (R01658, EC 2.5.1.1). Catalysed by geranylgeranyl diphosphate synthase, type I: CD934_03270, CD934_10660, CD934_33200.
Step 2: Geranyl diphosphate + Isopentenyl diphosphate => trans,trans-Farnesyl diphosphate. Geranyl diphosphate + Isopentenyl diphosphate <=> Diphosphate + trans,trans-Farnesyl diphosphate (R02003, EC 2.5.1.10). Catalysed by geranylgeranyl diphosphate synthase, type I: CD934_03270, CD934_10660, CD934_33200.
Step 3: trans,trans-Farnesyl diphosphate + Isopentenyl diphosphate => Geranylgeranyl diphosphate. trans,trans-Farnesyl diphosphate + Isopentenyl diphosphate <=> Diphosphate + Geranylgeranyl diphosphate (R02061, EC 2.5.1.29). Catalysed by geranylgeranyl diphosphate synthase, type I: CD934_03270, CD934_10660, CD934_33200.

[Further reactions]
Acetyl-CoA <=> Acetoacetyl-CoA. 2 Acetyl-CoA <=> CoA + Acetoacetyl-CoA (R00238, EC 2.3.1.9). Catalysed by acetyl-CoA C-acetyltransferase: CD934_03410, CD934_10115, CD934_17755, CD934_19940.
trans-Anhydromevalonate 5-phosphate => Isopentenyl phosphate. trans-Anhydromevalonate 5-phosphate <=> Isopentenyl phosphate + CO2 (R12895, EC 4.1.1.126). Catalysed by flavin prenyltransferase: CD934_17705.
Geranyl diphosphate + Isopentenyl diphosphate => 2-cis,6-trans-Farnesyl diphosphate. Geranyl diphosphate + Isopentenyl diphosphate <=> 2-cis,6-trans-Farnesyl diphosphate + Diphosphate (R08528, EC 2.5.1.68). Catalysed by short-chain Z-isoprenyl diphosphate synthase: CD934_11605.
1-Hydroxy-2-methyl-2-butenyl 4-diphosphate => Dimethylallyl diphosphate. Dimethylallyl diphosphate + 2 Oxidized ferredoxin + H2O <=> 1-Hydroxy-2-methyl-2-butenyl 4-diphosphate + 2 Reduced ferredoxin + 2 H+ (R08210, EC 1.17.7.4). Catalysed by 4-hydroxy-3-methylbut-2-en-1-yl diphosphate reductase: CD934_11480.
trans,trans-Farnesyl diphosphate => di-trans,poly-cis-Undecaprenyl diphosphate. trans,trans-Farnesyl diphosphate + 8 Isopentenyl diphosphate <=> di-trans,poly-cis-Undecaprenyl diphosphate + 8 Diphosphate (R06447, EC 2.5.1.31). Catalysed by undecaprenyl diphosphate synthase: CD934_22740.

[Modules complete in this genome]
C10-C20 isoprenoid biosynthesis, bacteria (M00364)
C10-C20 isoprenoid biosynthesis, archaea (M00365)
C5 isoprenoid biosynthesis, non-mevalonate pathway (M00096)
